A KEGG organism pathway
Organism: Azospirillum baldaniorum Sp245 (Prokaryotes > Bacteria > Alphaproteobacteria > Azospirillum)
The steps and any description are KEGG's general ones. This genome's genes are matched to them by orthology.

[Genes]
nth (AZOBR_10347): DNA-(apurinic or apyrimidinic site) lyase [K10773; EC 3.2.2.-, 4.2.99.18]
AZOBR_150120: conserved protein of unknown function [K10773; EC 3.2.2.-, 4.2.99.18]
AZOBR_p140070: DNA-(Apurinic or apyrimidinic site) lyase [K10773; EC 3.2.2.-, 4.2.99.18]
muty (AZOBR_p1130120): A/G-specific adenine glycosylase [K03575; EC 3.2.2.31]
mutM (AZOBR_10282): formamidopyrimidine-DNA glycosylase [K10563; EC 3.2.2.23, 4.2.99.18]
AZOBR_40383: putative 3-methyl-adenine DNA glycosylase (fragment) [K01247; EC 3.2.2.21]
tagA (AZOBR_100262): 3-methyl-adenine DNA glycosylase [K01246; EC 3.2.2.20]
AZOBR_p1100067: putative G/U mismatch-specific DNA glycosylase (mug-like) [K03649; EC 3.2.2.28]
AZOBR_p150078: putative uracil-DNA glycosylase [K21929; EC 3.2.2.27]
AZOBR_p270112: putative Uracil-DNA glycosylase [K21929; EC 3.2.2.27]
xthA (AZOBR_10441): exodeoxyribonuclease III [K01142; EC 3.1.11.2]
xthA (AZOBR_p120121): exodeoxyribonuclease III [K01142; EC 3.1.11.2]
polA (AZOBR_p440034): DNA polymerase I (POL I) [K02335; EC 2.7.7.7]
AZOBR_100398: putative single-stranded-DNA-specific exonuclease recJ (fragment) [K07462; EC 3.1.-.-]
ligA (AZOBR_180112): DNA ligase [K01972; EC 6.5.1.2]

Name of this pathway: Base excision repair - Azospirillum baldaniorum Sp245
KEGG pathway abs03410
Class: Genetic Information Processing > Replication and repair

Base excision repair (BER) is the predominant DNA damage repair pathway for the processing of small base lesions, derived from oxidation and alkylation damages. BER is normally defined as DNA repair initiated by lesion-specific DNA glycosylases and completed by either of the two sub-pathways: short-patch BER where only one nucleotide is replaced and long-patch BER where 2-13 nucleotides are replaced. Each sub-pathway of BER relies on the formation of protein complexes that assemble at the site of the DNA lesion and facilitate repair in a coordinated fashion. This process of complex formation appears to provide an increase in specificity and efficiency to the BER pathway, thereby facilitating the maintenance of genome integrity by preventing the accumulation of highly toxic repair intermediates.
